Organism: Candidatus Riesia pediculischaeffi. Proteins placed by automatic annotation (unreviewed entries).

Sub-pathway: D-ribose 5-phosphate from D-ribulose 5-phosphate (non-oxidative stage)
Step 1 of 1: ribose-5-phosphate isomerase (EC 5.3.1.6). Genes: rpiA (AOQ87_02135, A0A1V0HKR3)
  aldehydo-D-ribose 5-phosphate = D-ribulose 5-phosphate [RHEA:14657]

Not placed at a step:
Other members. Genes: AOQ87_00240 (A0A1V0HJY8), AOQ87_00235 (A0A1V0HJZ3)

Pathway: pentose phosphate pathway (carbohydrate degradation) in Candidatus Riesia pediculischaeffi.
